One subsystem of EMBL GEMs Paenibacillus larvae subsp larvae ATCC 9545, a genome-scale metabolic model of Paenibacillus larvae subsp larvae ATCC 9545: 6 reactions and 7 genes.
The model file names no subsystems; reactions are grouped by the subsystem or pathway that their identifiers have in BiGG, VMH, KEGG or MetaCyc, so a group may be only a fragment of its pathway.

reaction | equation | compartment | EC | gene rule | PMID
Isocitrate lyase | Isocitrate → Glyoxylate + Succinate | cytosol | 4.1.3.1 | WP_023482855.1 | -
Malate synthase | Acetyl-CoA + Glyoxylate + H2O → CoA + H+ + L-Malate | cytosol | 2.3.3.9 | WP_036656992.1 | -
Malic enzyme (NAD) | L-Malate + NAD+ → CO2 + NADH + Pyruvate | cytosol | 1.1.1.39 | WP_023482857.1 | -
Malic enzyme (NADP) | L-Malate + NADP+ → CO2 + NADPH + Pyruvate | cytosol | 1.1.1.40 | WP_023482857.1 or WP_023483331.1 | -
Inorganic diphosphatase | H2O + Diphosphate → H+ + 2 Phosphate | cytosol | 3.6.1.1 | WP_023482621.1 or WP_036655246.1 | -
Phosphoenolpyruvate carboxylase | CO2 + H2O + Phosphoenolpyruvate → H+ + Oxaloacetate + Phosphate | cytosol | 4.1.1.31 | WP_023482936.1 | -

Genes: WP_023482855.1, WP_036656992.1, WP_023482857.1, WP_023483331.1, WP_023482621.1, WP_036655246.1, WP_023482936.1

Subsystem: Anaplerotic Reactions